Lysine degradation - Caulifigura coniformis
KEGG pathway ccos00310
Organism: Caulifigura coniformis (Prokaryotes > Bacteria > Planctomycetota > Caulifigura)
Projected from a reference pathway through KEGG orthologs, so not all of it need apply to this organism.
Only part of this genome's gene assignments is listed here.
Class: Metabolism > Amino acid metabolism

Reactions:
(S)-2-Hydroxyglutarate => 2-Oxoglutarate. (S)-2-Hydroxyglutarate + Quinone <=> 2-Oxoglutarate + Hydroquinone (R12217, EC 1.1.5.13). Catalysed by (S)-2-hydroxyglutarate dehydrogenase: lhgO (Pan44_42400).
L-2-Aminoadipate 6-semialdehyde <=> L-2-Aminoadipate (R13037). Catalysed by L-aminoadipate-semialdehyde dehydrogenase: aldHT (Pan44_55700).
[Dihydrolipoyllysine-residue succinyltransferase] S-glutaryldihydrolipoyllysine => Glutaryl-CoA. Glutaryl-CoA + Enzyme N6-(dihydrolipoyl)lysine <=> CoA + [Dihydrolipoyllysine-residue succinyltransferase] S-glutaryldihydrolipoyllysine (R02571, EC 2.3.1.61). Catalysed by 2-oxoglutarate dehydrogenase E2 component (dihydrolipoamide succinyltransferase): sucB (Pan44_23520).
Enzyme N6-(dihydrolipoyl)lysine => Enzyme N6-(lipoyl)lysine. Enzyme N6-(dihydrolipoyl)lysine + NAD+ <=> Enzyme N6-(lipoyl)lysine + NADH + H+ (R07618, EC 1.8.1.4). Catalysed by dihydrolipoyl dehydrogenase: lpdA (Pan44_08340), lpd3 (Pan44_32400).
L-Lysine <=> (3S)-3,6-Diaminohexanoate (R00461, EC 5.4.3.2). Catalysed by lysine 2,3-aminomutase: kamA (Pan44_44070).
D-Lysine <=> 6-Amino-2-oxohexanoate. D-Lysine + 2-Oxo acid <=> 6-Amino-2-oxohexanoate + D-Amino acid (R02851, EC 2.6.1.21). Catalysed by D-alanine transaminase: dat (Pan44_13280).
4-Trimethylammoniobutanal => 4-Trimethylammoniobutanoate. 4-Trimethylammoniobutanal + NAD+ + H2O <=> 4-Trimethylammoniobutanoate + NADH + H+ (R03283, EC 1.2.1.3). Catalysed by aldehyde dehydrogenase (NAD+): betB (Pan44_40640).
